Organism: Brassica oleracea
Source: MapMan bin assignment (PLAZA 5.0)

Genes assigned to this bin (36):
BolC5t30330H, BolC4t26083H, BolC8t49460H, BolC7t45636H, BolC7t43572H, BolC9t56138H, BolC8t52722H, BolC6t39794H, BolC4t27659H, BolC6t37887H, BolC2t06984H, BolC1t02032H, BolC1t05836H, BolC3t20651H, BolC5t35023H, BolC5t32719H, BolC6t38045H, BolC4t23279H, BolC3t21078H, BolC9t57043H, BolC9t55769H, BolC5t29125H, BolC8t52716H, BolC9t58824H, BolC6t38520H,
BolC2t06806H, BolC8t48515H, BolC9t52990H, BolC3t16178H, BolC3t18427H, BolC1t04949H, BolC3t15960H, BolC6t37469H, BolC1t01530H, BolC4t22289H, BolC4t28011H

MapMan bin: RNA biosynthesis > transcriptional regulation > Homeobox  transcription factor superfamily > transcription factor (HD-ZIP IV)
Identifier: 15.5.3.3
Parent bin: RNA biosynthesis > transcriptional regulation > Homeobox  transcription factor superfamily
